Organism: Sphingobium indicum UT26S. Proteins placed by automatic annotation (unreviewed entries).

Sub-pathway: S-adenosyl-L-methionine from L-methionine
Step 1 of 1: methionine adenosyltransferase (EC 2.5.1.6). Genes: metK (SJA_C1-12140, D4Z0B6)
  L-methionine + ATP + H2O = S-adenosyl-L-methionine + phosphate + diphosphate [RHEA:21080]

Pathway: S-adenosyl-L-methionine biosynthesis (amino-acid biosynthesis) in Sphingobium indicum UT26S.
